Organism: Papaver somniferum. Proteins placed by automatic annotation (unreviewed entries).

Other members. Genes: C5167_015145 (A0A4Y7J8B8), C5167_025163 (A0A4Y7JRN9)

Pathway: dimethylallyl diphosphate biosynthesis (isoprenoid biosynthesis) in Papaver somniferum.
